Carbon fixation pathways in prokaryotes in Pyrobaculum arsenaticum (strain DSM 13514 / JCM 11321)
Subsystem of Path2Models BMID000000141621, a genome-scale metabolic model of Pyrobaculum arsenaticum (strain DSM 13514 / JCM 11321). It holds 34 reactions and 71 genes.
The model assigns no subsystems; reactions are grouped by the KEGG pathway of their KEGG reaction, so a group may be only a fragment of its pathway. Arrows are two-way because the pipeline did not curate directions.

1. Succinate:CoA ligase (ADP-forming) (MNXR4958_i), EC 6.2.1.4, 6.2.1.5
   ADP + phosphate + succinyl-CoA(5-) <-> CoA + succinate(2-) + ATP  (intracellular)
   Genes: sucC or sucD

2. Succinate:(acceptor) oxidoreductase (MNXR55430_i), EC 1.3.5.1, 1.3.99.1
   H(+) + succinate(2-) + FAD <-> H(+) + FADH2 + fumarate(2-)  (intracellular)
   Genes: PARS_RS11940 or PARS_RS11945 or PARS_RS11950

3. (S)-malate hydro-lyase (fumarate-forming) (MNXR2338_i), EC 4.2.1.2
   H2O + fumarate(2-) <-> (S)-malate  (intracellular)
   Genes: PARS_RS02830 or PARS_RS04185 or PARS_RS04190 or MetaCyc_GHGQ_560_MONOMER

4. (S)-malate:NAD+ oxidoreductase (MNXR3464_i), EC 1.1.1.299, 1.1.1.37, 1.1.1.38
   H(+) + NADH(2-) + oxaloacetate <-> NAD(+) + (S)-malate  (intracellular)
   Genes: mdh or MetaCyc_GHGQ_1589_MONOMER

5. succinyl-CoA:malate CoA-transferase (MNXR14596_i), EC 2.8.3.-
   succinyl-CoA(5-) + (S)-malate <-> (S)-malyl-CoA + succinate(2-)  (intracellular)
   Genes: sucC or sucD

6. (S)-3-Hydroxybutanoyl-CoA:NAD+ oxidoreductase (MNXR2899_i), EC 1.1.1.157, 1.1.1.211, 1.1.1.35
   H(+) + NADH(2-) + acetoacetyl-CoA(4-) <-> (S)-3-hydroxybutanoyl-CoA(4-) + NAD(+)  (intracellular)
   Genes: PARS_RS02300

7. (S)-3-Hydroxybutanoyl-CoA hydro-lyase (MNXR1863_i), EC 4.2.1.-, 4.2.1.116, 4.2.1.17, 4.2.1.55
   H2O + crotonoyl-CoA(4-) <-> (S)-3-hydroxybutanoyl-CoA(4-)  (intracellular)
   Genes: PARS_RS02300 or MetaCyc_GHGQ_1868_MONOMER

8. 5-methyltetrahydrofolate:NAD+ oxidoreductase (MNXR3644_i), EC 1.5.1.20
   H(+) + NADH(2-) + (6R)-5,10-methylenetetrahydrofolate <-> 5-methyltetrahydrofolate(2-) + NAD(+)  (intracellular)

9. isocitrate hydro-lyase (cis-aconitate-forming) (MNXR30609_i), EC 4.2.1.3
   H2O + cis-aconitate(3-) <-> isocitrate(3-)  (intracellular)
   Genes: acnA

10. Isocitrate:NADP+ oxidoreductase (decarboxylating) (MNXR31729_i), EC 1.1.1.42
   CO(2) + 2-oxoglutarate + NADPH <-> NADP(+) + isocitrate(3-)  (intracellular)
   Genes: PARS_RS09305

11. 3-oxopropanoate:NADP+ oxidoreductase (CoA-malonylating) (MNXR8994_i), EC 1.2.1.-, 1.2.1.18, 1.2.1.75
   H(+) + malonyl-CoA(5-) + NADPH <-> CoA + 3-oxopropanoate + NADP(+)  (intracellular)
   Genes: PARS_RS02585

12. 3-hydroxypropionate:NADP+ oxidoreductase (MNXR8993_i), EC 1.1.1.-, 1.1.1.298
   H(+) + 3-oxopropanoate + NADPH <-> NADP(+) + 3-hydroxypropanoate  (intracellular)
   Genes: MetaCyc_GHGQ_2242_MONOMER

13. 3-hydroxypropionate:CoA ligase (AMP-forming) (MNXR9356_i), EC 6.2.1.36
   diphosphate(3-) + 3-hydroxypropanoyl-CoA(4-) + AMP <-> CoA + ATP + 3-hydroxypropanoate  (intracellular)
   Genes: MetaCyc_GHGQ_959_MONOMER

14. 5,10-methylenetetrahydrofolate:NADP+ oxidoreductase (MNXR3642_i), EC 1.5.1.5
   (6R)-5,10-methylenetetrahydrofolate + NADP(+) <-> (6R)-5,10-methenyltetrahydrofolate + NADPH  (intracellular)
   Genes: PARS_RS11115 or MetaCyc_GHGQ_2227_MONOMER

15. 5,10-Methenyltetrahydrofolate 5-hydrolase (decyclizing) (MNXR3641_i), EC 3.5.4.9, 6.3.4.3
   H2O + (6R)-5,10-methenyltetrahydrofolate <-> H(+) + 10-formyltetrahydrofolate(2-)  (intracellular)
   Genes: PARS_RS11115 or MetaCyc_GHGQ_2227_MONOMER

16. Formate:tetrahydrofolate ligase (ADP-forming) (MNXR2319_i), EC 3.5.4.9, 6.3.4.3
   ATP + formate + (6S)-5,6,7,8-tetrahydrofolate <-> 10-formyltetrahydrofolate(2-) + ADP + phosphate  (intracellular)
   Genes: purN or MetaCyc_GHGQ_2227_MONOMER

17. propanoyl-CoA:NADP+ 2-oxidoreductase (MNXR8996_i), EC 1.3.1.-, 1.3.1.84
   H(+) + NADPH + acryloyl-CoA(4-) <-> NADP(+) + propionyl-CoA(4-)  (intracellular)
   Genes: PARS_RS10725

18. formate:NADP+ oxidoreductase (MNXR6148_i), EC 1.2.1.2, 1.2.1.43
   formate + NADP(+) <-> CO(2) + NADPH  (intracellular)
   Genes: PARS_RS04815 or PARS_RS04820 or PARS_RS04825 or MetaCyc_GHGQ_962_MONOMER or MetaCyc_GHGQ_963_MONOMER or MetaCyc_GHGQ_966_MONOMER

19. pyruvate:ferredoxin 2-oxidoreductase (CoA-acetylating) (MNXR56605_i), EC 1.2.7.-, 1.2.7.1
   H(+) + CO(2) + reduced ferredoxin + acetyl-CoA(4-) <-> CoA + oxidized ferredoxin + pyruvate  (intracellular)
   Genes: PARS_RS00980 or PARS_RS00985 or PARS_RS00990 or porB or porB or PARS_RS08625 or PARS_RS08630 or PARS_RS08635 or PARS_RS11540 or PARS_RS11545 or PARS_RS11550 or PARS_RS05985 or PARS_RS05990 or PARS_RS05995 or MetaCyc_GHGQ_195_MONOMER or MetaCyc_GHGQ_1729_MONOMER or MetaCyc_GHGQ_1730_MONOMER or MetaCyc_GHGQ_194_MONOMER or MetaCyc_GHGQ_2316_MONOMER

20. 2-oxoglutarate:ferredoxin oxidoreductase (decarboxylating) (MNXR3972_i), EC 1.2.7.3
   2 H(+) + CO(2) + 2 reduced ferredoxin + succinyl-CoA(5-) <-> CoA + 2 oxidized ferredoxin + 2-oxoglutarate  (intracellular)
   Genes: PARS_RS00705 or PARS_RS00710 or PARS_RS06290 or PARS_RS06295

21. carbon-monoxide,water:ferredoxin oxidoreductase (MNXR8397_i), EC 1.2.7.4
   CO(2) + reduced ferredoxin <-> oxidized ferredoxin + H2O + carbon monoxide(1+)  (intracellular)
   Genes: cutA or PARS_RS10250 or PARS_RS10255

22. ATP:pyruvate,phosphate phosphotransferase (MNXR4389_i), EC 2.7.9.1
   pyruvate + ATP + phosphate <-> H(+) + diphosphate(3-) + AMP + phosphoenolpyruvate  (intracellular)
   Genes: ppdK or MetaCyc_GHGQ_1021_MONOMER

23. phosphate:oxaloacetate carboxy-lyase (adding phosphate;phosphoenolpyruvate-forming) (MNXR4381_i), EC 4.1.1.31
   H(+) + oxaloacetate + phosphate <-> CO(2) + H2O + phosphoenolpyruvate  (intracellular)
   Genes: ppcA

24. ATP:pyruvate,water phosphotransferase (MNXR4414_i), EC 2.7.9.2
   H2O + pyruvate + ATP <-> 2 H(+) + AMP + phosphoenolpyruvate + phosphate  (intracellular)
   Genes: PARS_RS02590 or ppsA or pyk or MetaCyc_GHGQ_512_MONOMER or MetaCyc_GHGQ_1460_MONOMER

25. Acetate:CoA ligase (AMP-forming) (MNXR453_i), EC 6.2.1.1
   diphosphate(3-) + AMP + acetyl-CoA(4-) <-> CoA + acetate + ATP  (intracellular)
   Genes: acs or PARS_RS06995 or MetaCyc_GHGQ_959_MONOMER

26. 4-hydroxybutyrate:CoA ligase (AMP-forming) (MNXR18748_i), EC 6.2.1.-
   diphosphate(3-) + AMP + 4-hydroxybutyryl-CoA(4-) <-> CoA + ATP + 4-hydroxybutyrate  (intracellular)

27. R09281 (MNXR9987_i), EC 1.1.1.-, 1.1.1.19, 1.1.1.n11, 1.2.1.-
   H(+) + 4-oxobutanoate + NADPH <-> NADP(+) + 4-hydroxybutyrate  (intracellular)
   Genes: MetaCyc_GHGQ_397_MONOMER

28. Pyruvate:carbon-dioxide ligase (ADP-forming) (MNXR4112_i), EC 6.4.1.1
   pyruvate + ATP + bicarbonate <-> H(+) + oxaloacetate + ADP + phosphate  (intracellular)

29. acetyl-CoA:oxaloacetate C-acetyltransferase [(pro-S)-carboxymethyl-forming, ADP-phosphorylating] (MNXR389_i), EC 2.3.3.8, 4.1.3.6
   CoA + citrate + ATP <-> acetyl-CoA(4-) + oxaloacetate + ADP + phosphate  (intracellular)
   Genes: PARS_RS05230 or PARS_RS11330

30. Acetyl-CoA:acetyl-CoA C-acetyltransferase (MNXR341_i), EC 2.3.1.16, 2.3.1.9
   CoA + acetoacetyl-CoA(4-) <-> 2 acetyl-CoA(4-)  (intracellular)
   Genes: PARS_RS01575 or PARS_RS02320 or PARS_RS05415

31. citrate hydro-lyase (cis-aconitate-forming) (MNXR443_i), EC 4.2.1.3, 4.2.1.4
   H2O + cis-aconitate(3-) <-> citrate  (intracellular)
   Genes: acnA or MetaCyc_GHGQ_622_MONOMER

32. Vinylacetyl-CoA delta3-delta2-isomerase (MNXR6253_i), EC 5.3.3.3
   crotonoyl-CoA(4-) <-> vinylacetyl-CoA(4-)  (intracellular)

33. 4-hydroxybutanoyl-CoA hydro-lyase (MNXR9004_i), EC 4.2.1.120
   H2O + vinylacetyl-CoA(4-) <-> 4-hydroxybutyryl-CoA(4-)  (intracellular)

34. 3-Hydroxypropionyl-CoA hydro-lyase (MNXR4458_i), EC 4.2.1.116, 4.2.1.17
   H2O + acryloyl-CoA(4-) <-> 3-hydroxypropanoyl-CoA(4-)  (intracellular)
   Genes: MetaCyc_GHGQ_456_MONOMER

Genes: PARS_RS00980, PARS_RS00985, PARS_RS00990, porB, PARS_RS08625, PARS_RS08630, PARS_RS08635, PARS_RS11540, PARS_RS11545, PARS_RS11550, PARS_RS05985, PARS_RS05990, PARS_RS05995, MetaCyc_GHGQ_195_MONOMER, MetaCyc_GHGQ_1729_MONOMER, MetaCyc_GHGQ_1730_MONOMER, MetaCyc_GHGQ_194_MONOMER, MetaCyc_GHGQ_2316_MONOMER, acs, PARS_RS06995, MetaCyc_GHGQ_959_MONOMER, PARS_RS00705, PARS_RS00710, PARS_RS06290, PARS_RS06295, sucC, sucD, PARS_RS02830, PARS_RS04185, PARS_RS04190, MetaCyc_GHGQ_560_MONOMER, acnA, MetaCyc_GHGQ_622_MONOMER, mdh, MetaCyc_GHGQ_1589_MONOMER, PARS_RS01575, PARS_RS02320, PARS_RS05415, PARS_RS09305, ppcA, ppdK, MetaCyc_GHGQ_1021_MONOMER, PARS_RS02590, ppsA, pyk, MetaCyc_GHGQ_512_MONOMER, MetaCyc_GHGQ_1460_MONOMER, PARS_RS02585, PARS_RS11940, PARS_RS11945, PARS_RS11950, PARS_RS11115, MetaCyc_GHGQ_2227_MONOMER, cutA, PARS_RS10250, PARS_RS10255, PARS_RS02300, MetaCyc_GHGQ_1868_MONOMER, PARS_RS10725, purN, PARS_RS05230, PARS_RS11330, PARS_RS04815, PARS_RS04820, PARS_RS04825, MetaCyc_GHGQ_962_MONOMER, MetaCyc_GHGQ_963_MONOMER, MetaCyc_GHGQ_966_MONOMER, MetaCyc_GHGQ_397_MONOMER, MetaCyc_GHGQ_456_MONOMER, MetaCyc_GHGQ_2242_MONOMER